# Multi-process regulation > Rop-GTPase regulatory system > RopGEF guanine nucleotide exchange factor activities > exchange factor (SWAP70)

Organism: Tripterygium wilfordii
Source: MapMan bin assignment (PLAZA 5.0)

Genes assigned to this bin (1):
- TWI59G0681

Identifier: 27.4.3.3
Parent bin: Multi-process regulation > Rop-GTPase regulatory system > RopGEF guanine nucleotide exchange factor activities
